Menaquinone biosynthesis in Bifidobacterium aemilianum

Class: Quinol/quinone metabolism. Proteins placed by automatic annotation (unreviewed entries).

Sub-pathway: menaquinol from 1,4-dihydroxy-2-naphthoate
Step 1 of 2: 1,4-dihydroxy-2-naphthoate polyprenyltransferase (EC 2.5.1.74). Genes: menA (CRD60_06625, A0A366K6R5)
  an all-trans-polyprenyl diphosphate + 1,4-dihydroxy-2-naphthoate + H(+) = a 2-demethylmenaquinol + CO2 + diphosphate [RHEA:26478]
